# Nutrient uptake > sulfur assimilation > sulfite detoxification

Organism: Cenchrus purpureus
Source: MapMan bin assignment (PLAZA 5.0)

Nutrient uptake > sulfur assimilation > sulfite detoxification > sulfite oxidase (3):
GWHGAORA012093, GWHGAORA012112, GWHGAORA037073

Identifier: 25.2.2
Parent bin: Nutrient uptake > sulfur assimilation
Child terms with annotated genes: Nutrient uptake > sulfur assimilation > sulfite detoxification > sulfite oxidase (3)
